# Homologous recombination - Providencia hangzhouensis
KEGG pathway phag03440
Organism: Providencia hangzhouensis (Prokaryotes > Bacteria > Enterobacteria > Providencia)
Projected from a reference pathway through KEGG orthologs, so not all of it need apply to this organism.
Class: Genetic Information Processing > Replication and repair

[Genes]
* recJ (PZ638_06440): single-stranded-DNA-specific exonuclease RecJ [K07462; EC 3.1.-.-]
* PZ638_02570: single-stranded DNA-binding protein [K03111]
* recF (PZ638_00015): DNA replication/repair protein RecF [K03629]
* recO (PZ638_07290): DNA repair protein RecO [K03584]
* recR (PZ638_05210): recombination mediator RecR [K06187]
* recA (PZ638_04455): recombinase RecA [K03553]
* polA (PZ638_01445): DNA polymerase I [K02335; EC 2.7.7.7]
* ruvA (PZ638_11515): Holliday junction branch migration protein RuvA [K03550]
* ruvB (PZ638_11510): Holliday junction branch migration DNA helicase RuvB [K03551; EC 5.6.2.4]
* ruvC (PZ638_11520): crossover junction endodeoxyribonuclease RuvC [K01159; EC 3.1.21.10]
* recG (PZ638_01245): ATP-dependent DNA helicase RecG [K03655; EC 5.6.2.4]
* recB (PZ638_16060): exodeoxyribonuclease V subunit beta [K03582; EC 3.1.11.5]
* recC (PZ638_16070): exodeoxyribonuclease V subunit gamma [K03583; EC 3.1.11.5]
* recD (PZ638_16055): exodeoxyribonuclease V subunit alpha [K03581; EC 3.1.11.5]
* dnaE (PZ638_15850): DNA polymerase III subunit alpha [K02337; EC 2.7.7.7]
* dnaN (PZ638_00010): DNA polymerase III subunit beta [K02338; EC 2.7.7.7]
* dnaX (PZ638_05200): DNA polymerase III subunit gamma/tau [K02343; EC 2.7.7.7]
* holA (PZ638_15565): DNA polymerase III subunit delta [K02340; EC 2.7.7.7]
* holB (PZ638_09020): DNA polymerase III subunit delta' [K02341; EC 2.7.7.7]
* dnaQ (PZ638_03755): DNA polymerase III subunit epsilon [K02342; EC 2.7.7.7]
* PZ638_09985: DNA polymerase III subunit theta [K02345; EC 2.7.7.7]
* PZ638_18825: DNA polymerase III subunit chi [K02339; EC 2.7.7.7]
* PZ638_02915: DNA polymerase III subunit psi [K02344; EC 2.7.7.7]
* priA (PZ638_20125): primosomal protein N' [K04066; EC 5.6.2.4]
* priB (PZ638_19275): primosomal replication protein N [K02686]
* PZ638_05190: primosomal replication protein [K04067]
